# Amino acid metabolism > biosynthesis > aspartate family > aspartate-derived amino acids > isoleucine > acetolactate synthase complex > catalytic subunit

Organism: Vanilla planifolia
Source: MapMan bin assignment (PLAZA 5.0)

Genes assigned to this bin (3):
- HPP92_000885
- HPP92_001832
- HPP92_004961

Identifier: 4.1.2.2.8.3.1
Parent bin: Amino acid metabolism > biosynthesis > aspartate family > aspartate-derived amino acids > isoleucine > acetolactate synthase complex
